Pathway: Glycerophospholipid metabolism - Salicibibacter cibarius
KEGG pathway scia00564
Organism: Salicibibacter cibarius (Prokaryotes > Bacteria > Bacilli > Salicibibacter)
The steps and any description are KEGG's general ones. This genome's genes are matched to them by orthology.
Class: Metabolism > Lipid metabolism

Reactions:
* Phosphatidate => CDP-diacylglycerol. CTP + Phosphatidate <=> Diphosphate + CDP-diacylglycerol (R01799, EC 2.7.7.41). Catalysed by phosphatidate cytidylyltransferase: HUG15_12820, HUG15_11470.
* sn-Glycero-3-phosphocholine => sn-Glycerol 3-phosphate + Choline. sn-Glycero-3-phosphocholine + H2O <=> Choline + sn-Glycerol 3-phosphate (R01030, EC 3.1.4.46). Catalysed by glycerophosphoryl diester phosphodiesterase: HUG15_15320, HUG15_19135.
* sn-Glycerol 3-phosphate <=> Glycerone phosphate. sn-Glycerol 3-phosphate + NAD+ <=> Glycerone phosphate + NADH + H+ (R00842, EC 1.1.1.94). Catalysed by glycerol-3-phosphate dehydrogenase (NAD(P)+): HUG15_10835.
* 1-Acyl-sn-glycerol 3-phosphate => Phosphatidate. Phosphatidate + CoA <=> 1-Acyl-sn-glycerol 3-phosphate + Acyl-CoA (R02241, EC 2.3.1.51). Catalysed by 1-acyl-sn-glycerol-3-phosphate acyltransferase: HUG15_11285.
* sn-Glycerol 1-phosphate => Heptaprenylglyceryl phosphate. sn-Glycerol 1-phosphate + all-trans-Heptaprenyl diphosphate <=> Heptaprenylglyceryl phosphate + Diphosphate (R12699, EC 2.5.1.-). Catalysed by heptaprenylglyceryl phosphate synthase: HUG15_07040.
* Heptaprenylglycerol => Diacetylheptaprenylglycerol. Heptaprenylglycerol + 2 Acetyl-CoA <=> Diacetylheptaprenylglycerol + 2 CoA (R12701, EC 2.3.1.-). Catalysed by heptaprenylglycerol acetyltransferase: HUG15_21380.
* sn-Glycerol 3-phosphate <=> Glycerone phosphate. sn-Glycerol 3-phosphate + NADP+ <=> Glycerone phosphate + NADPH + H+ (R00844, EC 1.1.1.94). Catalysed by glycerol-3-phosphate dehydrogenase (NAD(P)+): HUG15_10835.
* sn-Glycerol 3-phosphate <=> Glycerone phosphate. sn-Glycerol 3-phosphate + FAD <=> Glycerone phosphate + FADH2 (R00848, EC 1.1.5.3). Catalysed by glycerol-3-phosphate dehydrogenase: HUG15_17980.
* sn-Glycerol 3-phosphate => 1-Acyl-sn-glycerol 3-phosphate. Acyl phosphate + sn-Glycerol 3-phosphate <=> 1-Acyl-sn-glycerol 3-phosphate + Orthophosphate (R12241, EC 2.3.1.275). Catalysed by acyl phosphate:glycerol-3-phosphate acyltransferase: plsY (HUG15_10830).
* sn-Glycero-3-phosphoethanolamine => Ethanolamine + sn-Glycerol 3-phosphate. sn-Glycero-3-phosphoethanolamine + H2O <=> Ethanolamine + sn-Glycerol 3-phosphate (R01470, EC 3.1.4.46). Catalysed by glycerophosphoryl diester phosphodiesterase: HUG15_15320, HUG15_19135.
* CDP-diacylglycerol => Phosphatidylglycerophosphate. CDP-diacylglycerol + sn-Glycerol 3-phosphate <=> CMP + Phosphatidylglycerophosphate (R01801, EC 2.7.8.5). Catalysed by CDP-diacylglycerol---glycerol-3-phosphate 3-phosphatidyltransferase: pgsA (HUG15_12640).
* Phosphatidylglycerol => Cardiolipin. 2 Phosphatidylglycerol <=> Cardiolipin + Glycerol (R07390, EC 2.7.8.-). Catalysed by cardiolipin synthase A/B: cls (HUG15_15510), HUG15_22125, cls (HUG15_04035).

Other genes on the map:
* HUG15_18785: alpha/beta hydrolase [K01048; EC 3.1.1.5]
